# Solute transport > carrier-mediated transport > OPT family > iron chelator transporter (YSL)

Organism: Cucumis sativus L.
Source: MapMan bin assignment (PLAZA 5.0)

Genes assigned to this bin (9):
- CsaV3_1G007530
- CsaV3_1G030110
- CsaV3_2G033690
- CsaV3_2G033710
- CsaV3_3G019630
- CsaV3_3G026880
- CsaV3_3G031450
- CsaV3_5G001690
- CsaV3_5G001700

Identifier: 24.2.10.1
Parent bin: Solute transport > carrier-mediated transport > OPT family
